Organism: Allostreptomyces psammosilenae. Proteins placed by automatic annotation (unreviewed entries).

Sub-pathway: UDP-N-acetyl-alpha-D-glucosamine from N-acetyl-alpha-D-glucosamine 1-phosphate
Step 1 of 1: UDP-N-acetylglucosamine diphosphorylase (EC 2.7.7.23); glucosamine-1-phosphate N-acetyltransferase (EC 2.3.1.157). Genes: glmU (FHU37_002926, A0A852ZUB1)
  N-acetyl-alpha-D-glucosamine 1-phosphate + UTP + H(+) = UDP-N-acetyl-alpha-D-glucosamine + diphosphate [RHEA:13509]
  alpha-D-glucosamine 1-phosphate + acetyl-CoA = N-acetyl-alpha-D-glucosamine 1-phosphate + CoA + H(+) [RHEA:13725]

Pathway: UDP-N-acetyl-alpha-D-glucosamine biosynthesis (nucleotide-sugar biosynthesis) in Allostreptomyces psammosilenae.
